Organism: Brachypodium distachyon
Source: MapMan bin assignment (PLAZA 5.0)

Genes assigned to this bin (1):
- LOC100833000 (actin-related protein 4)

MapMan bin: Chromatin organisation > post-translational histone modification > histone acetylation > NuA4 histone acetyltransferase complex > module shared with NuA4/SWR1 complexes > component ARP4
Identifier: 12.3.1.1.5.1
Parent bin: Chromatin organisation > post-translational histone modification > histone acetylation > NuA4 histone acetyltransferase complex > module shared with NuA4/SWR1 complexes
